Micromonospora sp. WMMD754
==========================

Carbohydrate-active enzymes of this genome, by CAZy family (locus or protein name [GenBank protein]).
Taxonomy ID: 3404114
Lineage: cellular organisms; Bacteria; Bacillati; Actinomycetota; Actinomycetes; Micromonosporales; Micromonosporaceae; Micromonospora; unclassified Micromonospora
Glycoside Hydrolases (GH) in 131 proteins; GlycosylTransferases (GT) in 73 proteins; Polysaccharide Lyases (PL) in 4 proteins; Carbohydrate Esterases (CE) in 14 proteins; Auxiliary Activitys (AA) in 6 proteins; Carbohydrate-Binding Modules (CBM) in 93 proteins

GH1
  ACN27B_06715 [XQV78903.1]
  ACN27B_30335 [XQV77505.1]
  ACN27B_18375 [XQV75264.1]
  ACN27B_24690 [XQV76440.1]
  ACN27B_01830 [XQV80664.1]
GH2
  ACN27B_16445 [XQV74905.1]
GH3
  ACN27B_24910 [XQV76481.1]
  ACN27B_27505 [XQV76981.1]
  ACN27B_16200 [XQV80634.1]
  ACN27B_20730 [XQV75693.1]
  ACN27B_01895 [XQV78021.1]
GH5+CBM2
  ACN27B_17795 [XQV75157.1]
  ACN27B_18660 [XQV75314.1]
  ACN27B_29100 [XQV77285.1]
GH5+CBM23
  ACN27B_08300 [XQV79184.1]
GH6+CBM2
  ACN27B_12845 [XQV80014.1]
GH9+CBM3+CBM2
  ACN27B_18410 [XQV75271.1]
GH10
  ACN27B_27540 [XQV76988.1]
GH10+CBM13
  ACN27B_11095 [XQV79698.1]
GH10+CBM13+GH62
  ACN27B_18415 [XQV75272.1]
GH10+CBM2
  ACN27B_27545 [XQV80920.1]
  ACN27B_28415 [XQV77154.1]
GH11+CBM2
  ACN27B_28545 [XQV77180.1]
GH12+CBM2
  ACN27B_15690 [XQV80544.1]
GH13
  ACN27B_23040 (TreY) [XQV76129.1]
  ACN27B_04200 [XQV78439.1]
  ACN27B_03625 [XQV80686.1]
  ACN27B_02020 [XQV78046.1]
  ACN27B_13605 [XQV80154.1]
  ACN27B_13630 [XQV80159.1]
  ACN27B_23795 [XQV80899.1]
  ACN27B_20170 [XQV75584.1]
GH13+CBM20+CBM20
  ACN27B_28490 [XQV77169.1]
GH13+CBM41+CBM41+CBM48+GH13
  ACN27B_30770 (PulA) [XQV77587.1]
GH15
  ACN27B_03265 (OtsB) [XQV80679.1]
  ACN27B_20555 [XQV75660.1]
  ACN27B_22025 [XQV75933.1]
  ACN27B_01745 [XQV77995.1]
GH16+CBM13
  ACN27B_26145 [XQV76720.1]
GH16+CBM6
  ACN27B_04215 [XQV78442.1]
GH18+CBM13
  ACN27B_19755 [XQV75503.1]
GH18+CBM5+CBM5
  ACN27B_07225 [XQV78995.1]
GH20
  ACN27B_02480 [XQV78132.1]
GH25
  ACN27B_27230 [XQV76928.1]
  ACN27B_14020 [XQV80228.1]
GH26
  ACN27B_09015 [XQV79321.1]
  ACN27B_27490 [XQV76979.1]
GH26+CBM59
  ACN27B_15150 [XQV80443.1]
GH27
  ACN27B_29185 [XQV77301.1]
GH27+CBM13
  ACN27B_28395 [XQV77150.1]
GH30+CBM13
  ACN27B_24685 [XQV76439.1]
GH31
  ACN27B_24920 [XQV76483.1]
GH36
  ACN27B_18705 [XQV75321.1]
GH38
  ACN27B_28290 [XQV77130.1]
GH42
  ACN27B_18725 [XQV75325.1]
  ACN27B_24925 [XQV76484.1]
GH43
  ACN27B_06405 [XQV78845.1]
  ACN27B_26510 [XQV76791.1]
  ACN27B_29350 [XQV77333.1]
GH43+CBM6
  ACN27B_29375 [XQV77338.1]
GH43+CBM6+CBM2
  ACN27B_19320 [XQV75418.1]
GH43+CBM91
  ACN27B_27535 [XQV76987.1]
GH44+CBM2
  ACN27B_18990 [XQV75370.1]
GH49
  ACN27B_29210 [XQV77305.1]
GH51
  ACN27B_06385 [XQV78841.1]
GH51+CBM2
  ACN27B_23870 [XQV76281.1]
GH55
  ACN27B_13025 [XQV80049.1]
GH59+CBM13
  ACN27B_16140 [XQV80622.1]
GH63
  ACN27B_22700 [XQV76064.1]
GH64+CBM13
  ACN27B_28660 [XQV77203.1]
GH65
  ACN27B_11015 [XQV79682.1]
  ACN27B_12490 [XQV79946.1]
GH81
  ACN27B_25990 [XQV76689.1]
GH87
  ACN27B_23770 [XQV76262.1]
GH87+CBM32+CBM32
  ACN27B_23800 [XQV76267.1]
GH95+CBM2
  ACN27B_22255 [XQV75977.1]
GH114
  ACN27B_29140 [XQV77292.1]
  ACN27B_29360 [XQV77335.1]
  ACN27B_16820 [XQV74976.1]
GH133
  ACN27B_30440 [XQV77525.1]
GH176
  ACN27B_22080 [XQV80881.1]
  ACN27B_06830 [XQV78925.1]
  ACN27B_17470 [XQV75096.1]
  ACN27B_03455 [XQV78304.1]
  ACN27B_19830 [XQV75518.1]
GH184
  ACN27B_25500 [XQV76596.1]
  ACN27B_04090 [XQV78422.1]
  ACN27B_22945 [XQV76111.1]
  ACN27B_15080 [XQV80430.1]
  ACN27B_02700 [XQV78170.1]
  ACN27B_17395 [XQV75082.1]
  ACN27B_23335 [XQV76180.1]
  ACN27B_25425 [XQV76582.1]
  ACN27B_25495 [XQV76595.1]
  ACN27B_06630 [XQV78887.1]
  ACN27B_19990 [XQV75549.1]
  ACN27B_18545 [XQV75293.1]
  ACN27B_20420 [XQV75633.1]
  ACN27B_03920 [XQV78389.1]
  ACN27B_07695 [XQV79085.1]
GH195+CBM32
  ACN27B_19760 [XQV75504.1]
GHnc
  ACN27B_30435 [XQV77524.1]
  ACN27B_06435 [XQV80716.1]
  ACN27B_08950 [XQV79309.1]
  ACN27B_19820 [XQV75516.1]
  ACN27B_14125 [XQV80248.1]
  ACN27B_00080 [XQV77682.1]
GHnc+CBM50
  ACN27B_26065 [XQV76704.1]
GT1
  ACN27B_24115 [XQV76327.1]
  ACN27B_08965 (fragment) [XQV80743.1]
  ACN27B_08970 (fragment) [XQV79312.1]
GT2
  ACN27B_15830 [XQV80570.1]
  ACN27B_20655 [XQV75680.1]
  ACN27B_00860 [XQV77828.1]
  ACN27B_20085 [XQV75568.1]
  ACN27B_15810 [XQV80566.1]
  ACN27B_23700 [XQV76249.1]
  ACN27B_27495 [XQV76980.1]
  ACN27B_12375 [XQV79925.1]
  ACN27B_22995 [XQV76120.1]
  ACN27B_08885 [XQV79296.1]
  ACN27B_22865 [XQV76095.1]
  ACN27B_08955 [XQV79310.1]
  ACN27B_26205 [XQV76731.1]
  ACN27B_24850 [XQV76469.1]
  ACN27B_15815 [XQV80567.1]
  ACN27B_19910 [XQV75534.1]
  ACN27B_18485 [XQV75286.1]
GT4
  ACN27B_27400 [XQV76961.1]
  ACN27B_30445 [XQV77526.1]
  ACN27B_23125 [XQV76144.1]
  ACN27B_06675 (MshA) [XQV78895.1]
  ACN27B_19900 [XQV75532.1]
  ACN27B_09060 [XQV79329.1]
  ACN27B_15825 [XQV80569.1]
  ACN27B_22335 [XQV75993.1]
  ACN27B_20040 [XQV75559.1]
  ACN27B_20045 [XQV75560.1]
  ACN27B_01080 [XQV77869.1]
  ACN27B_21680 [XQV75870.1]
  ACN27B_19895 [XQV75531.1]
  ACN27B_20180 (GlgA) [XQV75586.1]
  ACN27B_14550 [XQV80327.1]
  ACN27B_20675 [XQV75684.1]
  ACN27B_04610 [XQV78510.1]
  ACN27B_20230 [XQV75596.1]
  ACN27B_20860 [XQV75719.1]
  ACN27B_20215 [XQV75593.1]
  ACN27B_04350 [XQV80697.1]
  ACN27B_26365 [XQV76762.1]
  ACN27B_23030 [XQV76127.1]
  ACN27B_20225 [XQV75595.1]
GT8
  ACN27B_24165 [XQV76337.1]
  ACN27B_28695 [XQV77209.1]
GT9
  ACN27B_19905 (fragment) [XQV75533.1]
  ACN27B_19875 [XQV75527.1]
  ACN27B_12060 [XQV80785.1]
  ACN27B_20665 [XQV75682.1]
  ACN27B_20695 [XQV75687.1]
GT14
  ACN27B_08980 (fragment) [XQV79314.1]
GT20
  ACN27B_03260 [XQV78271.1]
  ACN27B_01005 [XQV77854.1]
GT26
  ACN27B_10040 [XQV79510.1]
GT28
  ACN27B_26340 [XQV76757.1]
  ACN27B_00665 (MurG) [XQV77792.1]
GT39
  ACN27B_13455 [XQV80128.1]
GT51
  ACN27B_03995 [XQV78404.1]
  ACN27B_07945 [XQV79132.1]
  ACN27B_30630 [XQV77561.1]
  ACN27B_26050 [XQV76701.1]
  ACN27B_03285 [XQV78274.1]
  ACN27B_09480 [XQV79406.1]
GT81
  ACN27B_23130 [XQV80888.1]
GT87
  ACN27B_15960 [XQV80593.1]
  ACN27B_09380 [XQV79388.1]
  ACN27B_17505 [XQV75103.1]
GT119
  ACN27B_10070 [XQV79514.1]
  ACN27B_00670 [XQV80966.1]
GTnc
  ACN27B_12065 [XQV79872.1]
  ACN27B_20055 [XQV75562.1]
  ACN27B_20670 [XQV75683.1]
PL1
  ACN27B_23830 [XQV76273.1]
  ACN27B_27120 [XQV76907.1]
PL9
  ACN27B_22090 [XQV75945.1]
CE1
  ACN27B_01360 [XQV77923.1]
CE1+CBM2
  ACN27B_28595 [XQV77190.1]
  ACN27B_23685 [XQV76246.1]
CE3+CBM13
  ACN27B_19315 [XQV75417.1]
CE4
  ACN27B_26335 [XQV76756.1]
  ACN27B_10890 [XQV79661.1]
  ACN27B_06870 [XQV78932.1]
  ACN27B_04050 [XQV80690.1]
CE7
  ACN27B_26320 [XQV76753.1]
CE9
  ACN27B_07210 (NagA) [XQV78993.1]
CE14
  ACN27B_22265 [XQV75979.1]
  ACN27B_04920 (MshB) [XQV78566.1]
  ACN27B_14475 (McA) [XQV80314.1]
CEnc+CBM2
  ACN27B_19275 [XQV75409.1]
AA10
  ACN27B_15035 [XQV80421.1]
AA10+CBM12
  ACN27B_23875 [XQV76282.1]
AA10+CBM2
  ACN27B_29105 [XQV77286.1]
  ACN27B_30745 [XQV77582.1]
  ACN27B_18190 [XQV75227.1]
  ACN27B_28770 [XQV77224.1]
CBM2
  ACN27B_30775 [XQV77588.1]
  ACN27B_29110 [XQV77287.1]
  ACN27B_04295 [XQV78456.1]
  ACN27B_06285 [XQV78822.1]
  ACN27B_19245 [XQV75403.1]
  ACN27B_23845 [XQV76276.1]
CBM2+CBM32+GH26
  ACN27B_08140 (fragment) [XQV79163.1]
CBM2+GH18
  ACN27B_00925 [XQV77840.1]
CBM2+GH30
  ACN27B_23835 [XQV76274.1]
CBM2+GH48
  ACN27B_30330 [XQV80951.1]
CBM2+GH5
  ACN27B_23725 [XQV80898.1]
CBM2+GH5+CBM46
  ACN27B_13400 [XQV80117.1]
CBM2+GH6
  ACN27B_29365 [XQV77336.1]
  ACN27B_03730 [XQV78354.1]
CBM2+GH62
  ACN27B_23840 [XQV76275.1]
CBM2+PL11
  ACN27B_00275 [XQV77719.1]
CBM4+GH9+CBM2
  ACN27B_20500 [XQV75649.1]
CBM5+GH18
  ACN27B_28760 [XQV77222.1]
  ACN27B_28755 [XQV77221.1]
CBM6+CBM13
  ACN27B_02305 [XQV78099.1]
  ACN27B_02300 [XQV78098.1]
CBM12+GH18
  ACN27B_24675 [XQV76437.1]
CBM13
  ACN27B_15100 [XQV80433.1]
  ACN27B_28485 [XQV77168.1]
CBM13+GH43+CBM91
  ACN27B_28355 [XQV77142.1]
CBM13+GH62
  ACN27B_08310 [XQV79186.1]
CBM25+CBM25+GH13
  ACN27B_01475 [XQV77945.1]
CBM32
  ACN27B_25830 [XQV76657.1]
CBM32+CBM32+CBM32+GH87
  ACN27B_23805 [XQV76268.1]
CBM32+CBM32+GH55
  ACN27B_23690 [XQV76247.1]
CBM48+GH13
  ACN27B_26965 [XQV76876.1]
  ACN27B_23035 (GlgX) [XQV76128.1]
  ACN27B_20165 (GlgB) [XQV75583.1]
  ACN27B_23045 (TreZ) [XQV76130.1]
CBM50
  ACN27B_10950 [XQV79672.1]
CBM57+CBMnc
  ACN27B_09020 [XQV79322.1]
CBM63
  ACN27B_15880 [XQV80579.1]
CBM84
  ACN27B_27040 [XQV76891.1]
CBM92+CBM92
  ACN27B_09535 [XQV79417.1]
CBM96
  ACN27B_19540 [XQV75462.1]
CBMnc
  ACN27B_18130 [XQV75215.1]
  ACN27B_18215 [XQV75232.1]